Heme O biosynthesis in Pseudarthrobacter phenanthrenivorans Sphe3

Class: Porphyrin-containing compound metabolism. Proteins placed by automatic annotation (unreviewed entries).

Sub-pathway: heme O from protoheme
Step 1 of 1: heme o synthase (EC 2.5.1.141). Genes: ctaB (Asphe3_18170, F0MBP0)
  heme b + (2E,6E)-farnesyl diphosphate + H2O = Fe(II)-heme o + diphosphate [RHEA:28070]
